Secondary metabolism > phenolics > p-coumaroyl-CoA biosynthesis > phenylalanine ammonia lyase activity > phenylalanine ammonia lyase (PAL)
Cucumis sativus, MapMan bin assignment (MapMan store resource 536)

Identifier: 9.2.1.1.1
Parent bin: Secondary metabolism > phenolics > p-coumaroyl-CoA biosynthesis > phenylalanine ammonia lyase activity

Genes assigned to this bin (15):
csav3_1g040750, csav3_4g002290, csav3_4g002300, csav3_4g002310, csav3_4g002320, csav3_4g002330, csav3_6g014060, csav3_6g036550, csav3_6g039660, csav3_6g039670, csav3_6g039680, csav3_6g039690, csav3_6g039700, csav3_6g039710, csav3_6g039720
